Organism: Oropetium thomaeum
Source: PlantRegMap
Method: promoter scan with the factor's binding motif, no further support

Genes with the motif in their promoter (528):
Oropetium_20150105_04662, Oropetium_20150105_25550, Oropetium_20150105_23268, Oropetium_20150105_14763, Oropetium_20150105_11219, Oropetium_20150105_01498, Oropetium_20150105_14975, Oropetium_20150105_02806, Oropetium_20150105_10801, Oropetium_20150105_19732, Oropetium_20150105_25255, Oropetium_20150105_16678, Oropetium_20150105_04743, Oropetium_20150105_10584, Oropetium_20150105_26044, Oropetium_20150105_01827, Oropetium_20150105_21980, Oropetium_20150105_18804, Oropetium_20150105_23847, Oropetium_20150105_07066, Oropetium_20150105_18364, Oropetium_20150105_02016, Oropetium_20150105_17860, Oropetium_20150105_05016, Oropetium_20150105_10975,
Oropetium_20150105_09171, Oropetium_20150105_24866, Oropetium_20150105_10870, Oropetium_20150105_27499, Oropetium_20150105_21730, Oropetium_20150105_11705, Oropetium_20150105_20950, Oropetium_20150105_06476, Oropetium_20150105_08017, Oropetium_20150105_04535, Oropetium_20150105_03607, Oropetium_20150105_24824, Oropetium_20150105_06273, Oropetium_20150105_01307, Oropetium_20150105_14246, Oropetium_20150105_14970, Oropetium_20150105_14310, Oropetium_20150105_23821, Oropetium_20150105_25299, Oropetium_20150105_28037, Oropetium_20150105_13879, Oropetium_20150105_02138, Oropetium_20150105_12487, Oropetium_20150105_07316, Oropetium_20150105_08065,
Oropetium_20150105_04576, Oropetium_20150105_12691, Oropetium_20150105_20933, Oropetium_20150105_22871, Oropetium_20150105_16755, Oropetium_20150105_20870, Oropetium_20150105_00659, Oropetium_20150105_05309, Oropetium_20150105_14890, Oropetium_20150105_18106, Oropetium_20150105_00603, Oropetium_20150105_09580, Oropetium_20150105_05003, Oropetium_20150105_20565, Oropetium_20150105_18320, Oropetium_20150105_27701, Oropetium_20150105_05185, Oropetium_20150105_20732, Oropetium_20150105_03684, Oropetium_20150105_24198, Oropetium_20150105_02461, Oropetium_20150105_24923, Oropetium_20150105_18934, Oropetium_20150105_05264, Oropetium_20150105_15250,
Oropetium_20150105_27458, Oropetium_20150105_03315, Oropetium_20150105_16339, Oropetium_20150105_14351, Oropetium_20150105_21609, Oropetium_20150105_26395, Oropetium_20150105_05518, Oropetium_20150105_02536, Oropetium_20150105_26080, Oropetium_20150105_25315, Oropetium_20150105_15871, Oropetium_20150105_26167, Oropetium_20150105_10802, Oropetium_20150105_21718, Oropetium_20150105_14918, Oropetium_20150105_23301, Oropetium_20150105_20079, Oropetium_20150105_11956, Oropetium_20150105_13665, Oropetium_20150105_15575, Oropetium_20150105_09548, Oropetium_20150105_03825, Oropetium_20150105_03385, Oropetium_20150105_17859, Oropetium_20150105_25935,
Oropetium_20150105_18109, Oropetium_20150105_19218, Oropetium_20150105_20140, Oropetium_20150105_27886, Oropetium_20150105_22874, Oropetium_20150105_15527, Oropetium_20150105_22845, Oropetium_20150105_16188, Oropetium_20150105_26444, Oropetium_20150105_19405, Oropetium_20150105_12652, Oropetium_20150105_21097, Oropetium_20150105_06022, Oropetium_20150105_14976, Oropetium_20150105_27054, Oropetium_20150105_21982, Oropetium_20150105_13943, Oropetium_20150105_02521, Oropetium_20150105_26473, Oropetium_20150105_00692, Oropetium_20150105_23639, Oropetium_20150105_02059, Oropetium_20150105_12889, Oropetium_20150105_17362, Oropetium_20150105_24463,
Oropetium_20150105_26224, Oropetium_20150105_04391, Oropetium_20150105_13900, Oropetium_20150105_07893, Oropetium_20150105_18461, Oropetium_20150105_01759, Oropetium_20150105_03247, Oropetium_20150105_11426, Oropetium_20150105_24109, Oropetium_20150105_21110, Oropetium_20150105_02380, Oropetium_20150105_02066, Oropetium_20150105_03940, Oropetium_20150105_13132, Oropetium_20150105_18598, Oropetium_20150105_16104, Oropetium_20150105_05115, Oropetium_20150105_22826, Oropetium_20150105_09103, Oropetium_20150105_24662, Oropetium_20150105_12202, Oropetium_20150105_02682, Oropetium_20150105_01285, Oropetium_20150105_05880, Oropetium_20150105_00298,
Oropetium_20150105_13727, Oropetium_20150105_03671, Oropetium_20150105_16960, Oropetium_20150105_18372, Oropetium_20150105_20383, Oropetium_20150105_01040, Oropetium_20150105_12274, Oropetium_20150105_22974, Oropetium_20150105_07595, Oropetium_20150105_13634, Oropetium_20150105_08307, Oropetium_20150105_08838, Oropetium_20150105_08796, Oropetium_20150105_20869, Oropetium_20150105_05304, Oropetium_20150105_12672, Oropetium_20150105_08729, Oropetium_20150105_22026, Oropetium_20150105_20294, Oropetium_20150105_26157, Oropetium_20150105_26934, Oropetium_20150105_05512, Oropetium_20150105_08675, Oropetium_20150105_10998, Oropetium_20150105_05904,
Oropetium_20150105_17731, Oropetium_20150105_00638, Oropetium_20150105_23013, Oropetium_20150105_16424, Oropetium_20150105_26954, Oropetium_20150105_00611, Oropetium_20150105_17838, Oropetium_20150105_23403, Oropetium_20150105_14411, Oropetium_20150105_11134, Oropetium_20150105_26015, Oropetium_20150105_26795, Oropetium_20150105_22794, Oropetium_20150105_08305, Oropetium_20150105_08533, Oropetium_20150105_12209, Oropetium_20150105_24731, Oropetium_20150105_26518, Oropetium_20150105_27646, Oropetium_20150105_03440, Oropetium_20150105_14237, Oropetium_20150105_23665, Oropetium_20150105_28233, Oropetium_20150105_19311, Oropetium_20150105_16974,
Oropetium_20150105_09971, Oropetium_20150105_06350, Oropetium_20150105_24913, Oropetium_20150105_22297, Oropetium_20150105_28231, Oropetium_20150105_25063, Oropetium_20150105_05866, Oropetium_20150105_08646, Oropetium_20150105_22122, Oropetium_20150105_15859, Oropetium_20150105_10233, Oropetium_20150105_24977, Oropetium_20150105_20607, Oropetium_20150105_02661, Oropetium_20150105_23321, Oropetium_20150105_01039, Oropetium_20150105_26073, Oropetium_20150105_13446, Oropetium_20150105_06691, Oropetium_20150105_04988, Oropetium_20150105_05465, Oropetium_20150105_07686, Oropetium_20150105_11140, Oropetium_20150105_15281, Oropetium_20150105_05347,
Oropetium_20150105_06776, Oropetium_20150105_03340, Oropetium_20150105_25131, Oropetium_20150105_10733, Oropetium_20150105_12179, Oropetium_20150105_23659, Oropetium_20150105_19534, Oropetium_20150105_10999, Oropetium_20150105_21413, Oropetium_20150105_12596, Oropetium_20150105_21779, Oropetium_20150105_24355, Oropetium_20150105_04089, Oropetium_20150105_25808, Oropetium_20150105_23542, Oropetium_20150105_00892, Oropetium_20150105_16533, Oropetium_20150105_13084, Oropetium_20150105_14659, Oropetium_20150105_11479, Oropetium_20150105_21003, Oropetium_20150105_23308, Oropetium_20150105_18413, Oropetium_20150105_14891, Oropetium_20150105_20892,
Oropetium_20150105_20890, Oropetium_20150105_23602, Oropetium_20150105_18202, Oropetium_20150105_24755, Oropetium_20150105_08045, Oropetium_20150105_25710, Oropetium_20150105_07761, Oropetium_20150105_11272, Oropetium_20150105_21459, Oropetium_20150105_09202, Oropetium_20150105_00123, Oropetium_20150105_25302, Oropetium_20150105_10044, Oropetium_20150105_09759, Oropetium_20150105_15735, Oropetium_20150105_13159, Oropetium_20150105_23435, Oropetium_20150105_25228, Oropetium_20150105_04404, Oropetium_20150105_06204, Oropetium_20150105_07539, Oropetium_20150105_25630, Oropetium_20150105_19671, Oropetium_20150105_06646, Oropetium_20150105_21438,
Oropetium_20150105_12517, Oropetium_20150105_26111, Oropetium_20150105_26086, Oropetium_20150105_13949, Oropetium_20150105_07996, Oropetium_20150105_22842, Oropetium_20150105_01878, Oropetium_20150105_15668, Oropetium_20150105_09293, Oropetium_20150105_19115, Oropetium_20150105_15171, Oropetium_20150105_28141, Oropetium_20150105_00411, Oropetium_20150105_27887, Oropetium_20150105_22561, Oropetium_20150105_25556, Oropetium_20150105_27219, Oropetium_20150105_23415, Oropetium_20150105_28438, Oropetium_20150105_17319, Oropetium_20150105_19518, Oropetium_20150105_10254, Oropetium_20150105_19219, Oropetium_20150105_21630, Oropetium_20150105_07093,
Oropetium_20150105_17100, Oropetium_20150105_08009, Oropetium_20150105_17150, Oropetium_20150105_21301, Oropetium_20150105_14019, Oropetium_20150105_13421, Oropetium_20150105_28040, Oropetium_20150105_10337, Oropetium_20150105_02171, Oropetium_20150105_24427, Oropetium_20150105_02707, Oropetium_20150105_20891, Oropetium_20150105_00862, Oropetium_20150105_27885, Oropetium_20150105_10481, Oropetium_20150105_04270, Oropetium_20150105_10389, Oropetium_20150105_25922, Oropetium_20150105_14663, Oropetium_20150105_22784, Oropetium_20150105_22752, Oropetium_20150105_20112, Oropetium_20150105_05466, Oropetium_20150105_24510, Oropetium_20150105_21554,
Oropetium_20150105_02999, Oropetium_20150105_00797, Oropetium_20150105_18282, Oropetium_20150105_25955, Oropetium_20150105_17642, Oropetium_20150105_08888, Oropetium_20150105_23134, Oropetium_20150105_23412, Oropetium_20150105_26593, Oropetium_20150105_22124, Oropetium_20150105_25042, Oropetium_20150105_12093, Oropetium_20150105_20290, Oropetium_20150105_26221, Oropetium_20150105_18030, Oropetium_20150105_18954, Oropetium_20150105_14867, Oropetium_20150105_09735, Oropetium_20150105_20948, Oropetium_20150105_04489, Oropetium_20150105_02221, Oropetium_20150105_11312, Oropetium_20150105_07829, Oropetium_20150105_06149, Oropetium_20150105_20539,
Oropetium_20150105_13680, Oropetium_20150105_05746, Oropetium_20150105_09599, Oropetium_20150105_08330, Oropetium_20150105_11724, Oropetium_20150105_15549, Oropetium_20150105_18062, Oropetium_20150105_14792, Oropetium_20150105_03998, Oropetium_20150105_03585, Oropetium_20150105_17045, Oropetium_20150105_06384, Oropetium_20150105_16946, Oropetium_20150105_24158, Oropetium_20150105_13980, Oropetium_20150105_07022, Oropetium_20150105_03211, Oropetium_20150105_20321, Oropetium_20150105_13459, Oropetium_20150105_00290, Oropetium_20150105_19163, Oropetium_20150105_02386, Oropetium_20150105_24626, Oropetium_20150105_02511, Oropetium_20150105_02701,
Oropetium_20150105_12799, Oropetium_20150105_09516, Oropetium_20150105_26045, Oropetium_20150105_05875, Oropetium_20150105_25697, Oropetium_20150105_04708, Oropetium_20150105_09973, Oropetium_20150105_21700, Oropetium_20150105_17905, Oropetium_20150105_27990, Oropetium_20150105_14352, Oropetium_20150105_01231, Oropetium_20150105_24598, Oropetium_20150105_11927, Oropetium_20150105_20432, Oropetium_20150105_07470, Oropetium_20150105_01463, Oropetium_20150105_20984, Oropetium_20150105_04976, Oropetium_20150105_16902, Oropetium_20150105_20719, Oropetium_20150105_20270, Oropetium_20150105_11443, Oropetium_20150105_27424, Oropetium_20150105_21094,
Oropetium_20150105_06189, Oropetium_20150105_11865, Oropetium_20150105_09591, Oropetium_20150105_16531, Oropetium_20150105_03244, Oropetium_20150105_10977, Oropetium_20150105_20589, Oropetium_20150105_18626, Oropetium_20150105_19368, Oropetium_20150105_06524, Oropetium_20150105_27134, Oropetium_20150105_27218, Oropetium_20150105_23266, Oropetium_20150105_23783, Oropetium_20150105_13891, Oropetium_20150105_19427, Oropetium_20150105_09276, Oropetium_20150105_02222, Oropetium_20150105_22475, Oropetium_20150105_03636, Oropetium_20150105_16468, Oropetium_20150105_04694, Oropetium_20150105_16530, Oropetium_20150105_25836, Oropetium_20150105_05339,
Oropetium_20150105_19503, Oropetium_20150105_25802, Oropetium_20150105_19203, Oropetium_20150105_17698, Oropetium_20150105_08016, Oropetium_20150105_00723, Oropetium_20150105_05764, Oropetium_20150105_00736, Oropetium_20150105_22394, Oropetium_20150105_01278, Oropetium_20150105_18051, Oropetium_20150105_01210, Oropetium_20150105_26292, Oropetium_20150105_07018, Oropetium_20150105_20293, Oropetium_20150105_16232, Oropetium_20150105_23534, Oropetium_20150105_00575, Oropetium_20150105_13225, Oropetium_20150105_14337, Oropetium_20150105_11028, Oropetium_20150105_11237, Oropetium_20150105_14226, Oropetium_20150105_04252, Oropetium_20150105_14338,
Oropetium_20150105_10165, Oropetium_20150105_27177, Oropetium_20150105_04971, Oropetium_20150105_24429, Oropetium_20150105_26042, Oropetium_20150105_04709, Oropetium_20150105_08551, Oropetium_20150105_24127, Oropetium_20150105_21315, Oropetium_20150105_08733, Oropetium_20150105_22509, Oropetium_20150105_23197, Oropetium_20150105_19628, Oropetium_20150105_17740, Oropetium_20150105_11622, Oropetium_20150105_07894, Oropetium_20150105_15366, Oropetium_20150105_12939, Oropetium_20150105_15681, Oropetium_20150105_22140, Oropetium_20150105_20574, Oropetium_20150105_16430, Oropetium_20150105_10124, Oropetium_20150105_05253, Oropetium_20150105_04262,
Oropetium_20150105_27762, Oropetium_20150105_02324, Oropetium_20150105_00856, Oropetium_20150105_27038, Oropetium_20150105_09163, Oropetium_20150105_09594, Oropetium_20150105_22644, Oropetium_20150105_02212, Oropetium_20150105_26013, Oropetium_20150105_17483, Oropetium_20150105_28151, Oropetium_20150105_15232, Oropetium_20150105_22038, Oropetium_20150105_26582, Oropetium_20150105_15556, Oropetium_20150105_23084, Oropetium_20150105_22729, Oropetium_20150105_15351, Oropetium_20150105_15748, Oropetium_20150105_12286, Oropetium_20150105_00808, Oropetium_20150105_23019, Oropetium_20150105_03032, Oropetium_20150105_21671, Oropetium_20150105_27208,
Oropetium_20150105_19012, Oropetium_20150105_01454, Oropetium_20150105_23601, Oropetium_20150105_05252, Oropetium_20150105_05763, Oropetium_20150105_07413, Oropetium_20150105_07524, Oropetium_20150105_10304, Oropetium_20150105_13692, Oropetium_20150105_21869, Oropetium_20150105_14152, Oropetium_20150105_02890, Oropetium_20150105_25593, Oropetium_20150105_13509, Oropetium_20150105_22991, Oropetium_20150105_21763, Oropetium_20150105_20217, Oropetium_20150105_07875, Oropetium_20150105_17938, Oropetium_20150105_17051, Oropetium_20150105_05493, Oropetium_20150105_03491, Oropetium_20150105_18241, Oropetium_20150105_00239, Oropetium_20150105_19467,
Oropetium_20150105_16354, Oropetium_20150105_18048, Oropetium_20150105_26343

Regulon: Oropetium_20150105_00314 targets
